Organism: Physcomitrium patens
Source: MapMan bin assignment (MapMan store resource 542)

Genes assigned to this bin (6):
pp3c11_22640v3.1, pp3c15_21360v3.1, pp3c16_3760v3.1, pp3c5_5330v3.1, pp3c7_2620v3.1, pp3c9_12170v3.1

MapMan bin: Protein biosynthesis > ribosome biogenesis > small ribosomal subunit (SSU) > SSU proteome > component uS3
Identifier: 17.1.3.1.3
Parent bin: Protein biosynthesis > ribosome biogenesis > small ribosomal subunit (SSU) > SSU proteome
